MapMan bin: Vesicle trafficking > post-Golgi trafficking > clathrin coated vesicle (CCV) machinery > TPLATE cargo co-adaptor complex > component TASH3
Species: Oryza sativa ssp. japonica
Database: MapMan bin assignment (PLAZA 5.0)
Identifier: 22.3.1.7.5
Parent bin: Vesicle trafficking > post-Golgi trafficking > clathrin coated vesicle (CCV) machinery > TPLATE cargo co-adaptor complex

Genes assigned to this bin (1):
- Os03g0265700
